L-proline biosynthesis in Gallibacterium salpingitidis

Class: Amino-acid biosynthesis. Proteins placed by automatic annotation (unreviewed entries).

Sub-pathway: L-glutamate 5-semialdehyde from L-glutamate
Step 1 of 2: glutamate 5-kinase (EC 2.7.2.11). Genes: proB (QS62_04850, A0A1A7PZH0)
  L-glutamate + ATP = L-glutamyl 5-phosphate + ADP [RHEA:14877]
Step 2 of 2: glutamate-5-semialdehyde dehydrogenase (EC 1.2.1.41). Genes: proA (QS62_04845, A0A1A7NZG1)
  L-glutamate 5-semialdehyde + phosphate + NADP(+) = L-glutamyl 5-phosphate + NADPH + H(+) [RHEA:19541]

Sub-pathway: L-glutamate 5-semialdehyde from L-ornithine
Step 1 of 1: ornithine aminotransferase (EC 2.6.1.13). Genes: rocD (QS62_04380, A0A1A7NZD3)
  a 2-oxocarboxylate + L-ornithine = L-glutamate 5-semialdehyde + an L-alpha-amino acid [RHEA:13877]

Sub-pathway: L-proline from L-glutamate 5-semialdehyde
Step 1 of 1: pyrroline-5-carboxylate reductase (EC 1.5.1.2). Genes: proC (QS62_06760, A0A1A7Q4U8)
  L-proline + NAD(+) = (S)-1-pyrroline-5-carboxylate + NADH + 2 H(+) [RHEA:14105]
  L-proline + NADP(+) = (S)-1-pyrroline-5-carboxylate + NADPH + 2 H(+) [RHEA:14109]
